Organism: Dinothrombium tinctorium. Proteins placed by automatic annotation (unreviewed entries).

Member: prostaglandin-E synthase (EC 5.3.99.3). Genes: B4U79_05805 (A0A3S4R4B2)
  prostaglandin H2 = prostaglandin E2 [RHEA:12893]
  prostaglandin H2 = (12S)-hydroxy-(5Z,8E,10E)-heptadecatrienoate + malonaldehyde [RHEA:48644]
Other members. Genes: B4U79_15992 (A0A443R6T7)

Pathway: prostaglandin biosynthesis (lipid metabolism) in Dinothrombium tinctorium.
